2-Oxocarboxylic acid metabolism in Saccharomyces cerevisiae S288C
Subsystem of ecYeastGEM_batch (ecModels, model), a genome-scale metabolic model of Saccharomyces cerevisiae S288C. It holds 98 reactions and 36 genes.

- H2O [mitochondrion] + oxaloacetate [mitochondrion] + propionyl-CoA [mitochondrion] + 1.9659e-06 prot_P43635 [cytoplasm] => 2-methylcitrate [mitochondrion] + CoA [mitochondrion] + H+ [mitochondrion]. 2-methylcitrate synthase (No1), encoded by CIT3.
- (2S)-2-isopropyl-3-oxosuccinate [mitochondrion] + H+ [mitochondrion] + 2.2474e-07 prot_P38891 [cytoplasm] => 4-methyl-2-oxopentanoate [mitochondrion] + CO2 [mitochondrion]. 2-oxo-4-methyl-3-carboxypentanoate decarboxylation (No1), encoded by BAT1.
- 4-methyl-2-oxopentanoate [mitochondrion] + L-glutamate [mitochondrion] + 2.584e-07 prot_P38891 [cytoplasm] => 2-oxoglutarate [mitochondrion] + L-leucine [mitochondrion]. leucine transaminase (reversible) (No1), encoded by BAT1.
- 2-oxoglutarate [mitochondrion] + L-isoleucine [mitochondrion] + 2.584e-07 prot_P38891 [cytoplasm] => (S)-3-methyl-2-oxopentanoate [mitochondrion] + L-glutamate [mitochondrion]. isoleucine transaminase (No1), encoded by BAT1.
- (S)-3-methyl-2-oxopentanoate [mitochondrion] + L-glutamate [mitochondrion] + 2.584e-07 prot_P38891 [cytoplasm] => 2-oxoglutarate [mitochondrion] + L-isoleucine [mitochondrion]. isoleucine transaminase (reversible) (No1), encoded by BAT1.
- 2-oxoglutarate [mitochondrion] + L-alanine [mitochondrion] + 4.5612e-05 prot_P52893 [cytoplasm] => L-glutamate [mitochondrion] + pyruvate [mitochondrion]. L-alanine transaminase (No1), encoded by ALT1.
- 2-acetamido-5-oxopentanoate [mitochondrion] + L-glutamate [mitochondrion] + 0.00017921 prot_P18544 [cytoplasm] => 2-oxoglutarate [mitochondrion] + N(2)-acetyl-L-ornithine [mitochondrion]. acteylornithine transaminase (No1), encoded by ARG8.
- 2-oxoglutarate [mitochondrion] + erythro-4-hydroxy-L-glutamic acid [mitochondrion] + 8.6266e-07 prot_Q01802 [cytoplasm] => 4-hydroxy-2-oxoglutarate [mitochondrion] + L-glutamate [mitochondrion]. L-erythro-4-hydroxyglutamate:2-oxoglutarate aminotransferase (No1), encoded by AAT1.
- L-glutamate [mitochondrion] + oxaloacetate [mitochondrion] + 4.8393e-07 prot_Q01802 [cytoplasm] => 2-oxoglutarate [mitochondrion] + L-aspartate [mitochondrion]. aspartate transaminase (No1), encoded by AAT1.
- 2-oxoglutarate [mitochondrion] + L-leucine [mitochondrion] + 3.0933e-07 prot_P38891 [cytoplasm] => 4-methyl-2-oxopentanoate [mitochondrion] + L-glutamate [mitochondrion]. leucine transaminase (No1), encoded by BAT1.
- acetyl-CoA + L-glutamate => pmet_r_0761 in the mitochondrion. N-acteylglutamate synthase (arm), encoded by ARG2 or ARG7.
- pmet_r_0761 [mitochondrion] + 0.0012626 prot_P40360 [cytoplasm] => CoA [mitochondrion] + H+ [mitochondrion] + N-acetyl-L-glutamate [mitochondrion]. N-acteylglutamate synthase (No1), encoded by ARG2.
- ATP [mitochondrion] + N-acetyl-L-glutamate [mitochondrion] + 3.6075e-05 prot_Q01217 [cytoplasm] => ADP [mitochondrion] + N-acetyl-L-gamma-glutamyl phosphate [mitochondrion]. acetylglutamate kinase (No1), encoded by ARG56.
- H+ [mitochondrion] + N-acetyl-L-gamma-glutamyl phosphate [mitochondrion] + NADPH [mitochondrion] + 3.6075e-05 prot_Q01217 [cytoplasm] => 2-acetamido-5-oxopentanoate [mitochondrion] + NADP(+) [mitochondrion] + phosphate [mitochondrion]. N-acetyl-g-glutamyl-phosphate reductase (No1), encoded by ARG56.
- isocitrate [mitochondrion] + NADP(+) [mitochondrion] + 9.9206e-06 prot_P21954 [cytoplasm] => 2-oxoglutarate [mitochondrion] + CO2 [mitochondrion] + NADPH [mitochondrion]. isocitrate dehydrogenase (No1), encoded by IDP1.
- 2-oxoglutarate [mitochondrion] + L-valine [mitochondrion] + 2.2474e-07 prot_P38891 [cytoplasm] => 3-methyl-2-oxobutanoate [mitochondrion] + L-glutamate [mitochondrion]. valine transaminase, mitochondiral (No1), encoded by BAT1.
- 3-methyl-2-oxobutanoate [mitochondrion] + acetyl-CoA [mitochondrion] + H2O [mitochondrion] + 2.0143e-05 prot_P06208 [cytoplasm] => 2-isopropylmalate [mitochondrion] + CoA [mitochondrion] + H+ [mitochondrion]. 2-isopropylmalate synthase (No1), encoded by LEU4.
- 3-methyl-2-oxobutanoate [mitochondrion] + L-glutamate [mitochondrion] + 2.584e-07 prot_P38891 [cytoplasm] => 2-oxoglutarate [mitochondrion] + L-valine [mitochondrion]. valine transaminase, mitochondiral (reversible) (No1), encoded by BAT1.
- 2-oxoglutarate [mitochondrion] + acetyl-CoA [mitochondrion] + H2O [mitochondrion] + 0.00045021 prot_Q12122 [cytoplasm] => CoA [mitochondrion] + H+ [mitochondrion] + homocitrate [mitochondrion]. homocitrate synthase (No1), encoded by LYS21.
- homocitrate [mitochondrion] + 0.00011111 prot_P49367 [cytoplasm] => but-1-ene-1,2,4-tricarboxylic acid [mitochondrion] + H2O [mitochondrion]. 2-methylcitrate dehydratase (No1), encoded by LYS4.
- but-1-ene-1,2,4-tricarboxylic acid + H2O => pmet_r_0542 in the mitochondrion. homoacontinate hydratase (arm), encoded by ACO2 or LYS4.
- pmet_r_0542 [mitochondrion] + 0.00037037 prot_P39533 [cytoplasm] => homoisocitrate [mitochondrion]. homoacontinate hydratase (No1), encoded by ACO2.
- homoisocitrate [mitochondrion] + NAD [mitochondrion] + 1.634e-05 prot_P40495 [cytoplasm] => 2-oxoadipic acid [mitochondrion] + CO2 [mitochondrion] + NADH [mitochondrion]. homoisocitrate dehydrogenase (No1), encoded by LYS12.
- homoisocitrate => pmet_r_0542_REV in the mitochondrion. homoacontinate hydratase (reversible) (arm), encoded by ACO2 or LYS4.
- 2.9551e-10 prot_P39533 [cytoplasm] + pmet_r_0542_REV [mitochondrion] => but-1-ene-1,2,4-tricarboxylic acid [mitochondrion] + H2O [mitochondrion]. homoacontinate hydratase (reversible) (No1), encoded by ACO2.
- but-1-ene-1,2,4-tricarboxylic acid [mitochondrion] + H2O [mitochondrion] + 0.00011111 prot_P49367 [cytoplasm] => homocitrate [mitochondrion]. 2-methylcitrate dehydratase (reversible) (No1), encoded by LYS4.
- 0.00011111 prot_P49367 [cytoplasm] + pmet_r_0542_REV [mitochondrion] => but-1-ene-1,2,4-tricarboxylic acid [mitochondrion] + H2O [mitochondrion]. homoacontinate hydratase (reversible) (No2), encoded by LYS4.
- 0.00011111 prot_P49367 [cytoplasm] + pmet_r_0542 [mitochondrion] => homoisocitrate [mitochondrion]. homoacontinate hydratase (No2), encoded by LYS4.
- L-glutamate [mitochondrion] + N(2)-acetyl-L-ornithine [mitochondrion] + 1.58329e-05 prot_Q04728 [cytoplasm] => N-acetyl-L-glutamate [mitochondrion] + ornithine [mitochondrion]. ornithine transacetylase (No1), encoded by ARG7.
- CoA + H+ + N-acetyl-L-glutamate => pmet_r_0761_REV in the mitochondrion. N-acteylglutamate synthase (reversible) (arm), encoded by ARG2 or ARG7.
- 0.00035613 prot_P40360 [cytoplasm] + pmet_r_0761_REV [mitochondrion] => acetyl-CoA [mitochondrion] + L-glutamate [mitochondrion]. N-acteylglutamate synthase (reversible) (No1), encoded by ARG2.
- acetyl-CoA + H2O + oxaloacetate => pmet_r_0300 in the mitochondrion. citrate synthase (arm), encoded by CIT1 or CIT3.
- pmet_r_0300 [mitochondrion] + 1.9659e-06 prot_P00890 [cytoplasm] => citrate [mitochondrion] + CoA [mitochondrion] + H+ [mitochondrion]. citrate synthase (No1), encoded by CIT1.
- citrate [mitochondrion] + 9.692e-07 prot_P19414 [cytoplasm] => cis-aconitate [mitochondrion] + H2O [mitochondrion]. citrate to cis-aconitate(3-) (No1), encoded by ACO1.
- cis-aconitate [mitochondrion] + H2O [mitochondrion] + 9.692e-07 prot_P19414 [cytoplasm] => isocitrate [mitochondrion]. cis-aconitate(3-) to isocitrate (No1), encoded by ACO1.
- isocitrate [mitochondrion] + NAD [mitochondrion] + 9.2593e-06 prot_P28241 [cytoplasm] + 9.2593e-06 prot_P28834 [cytoplasm] => 2-oxoglutarate [mitochondrion] + CO2 [mitochondrion] + NADH [mitochondrion]. isocitrate dehydrogenase (NAD+) (No1), encoded by IDH1 and IDH2.
- isocitrate [mitochondrion] + 9.692e-07 prot_P19414 [cytoplasm] => cis-aconitate [mitochondrion] + H2O [mitochondrion]. cis-aconitate(3-) to isocitrate (reversible) (No1), encoded by ACO1.
- cis-aconitate [mitochondrion] + H2O [mitochondrion] + 9.692e-07 prot_P19414 [cytoplasm] => citrate [mitochondrion]. citrate to cis-aconitate(3-) (reversible) (No1), encoded by ACO1.
- 1.9659e-06 prot_P43635 [cytoplasm] + pmet_r_0300 [mitochondrion] => citrate [mitochondrion] + CoA [mitochondrion] + H+ [mitochondrion]. citrate synthase (No2), encoded by CIT3.
- L-glutamate [mitochondrion] + pyruvate [mitochondrion] + 3.215e-05 prot_P52893 [cytoplasm] => 2-oxoglutarate [mitochondrion] + L-alanine [mitochondrion]. L-alanine transaminase (reversible) (No1), encoded by ALT1.
- 1.3291e-05 prot_Q04728 [cytoplasm] + pmet_r_0761_REV [mitochondrion] => acetyl-CoA [mitochondrion] + L-glutamate [mitochondrion]. N-acteylglutamate synthase (reversible) (No2), encoded by ARG7.
- pmet_r_0761 [mitochondrion] + 0.0012626 prot_Q04728 [cytoplasm] => CoA [mitochondrion] + H+ [mitochondrion] + N-acetyl-L-glutamate [mitochondrion]. N-acteylglutamate synthase (No2), encoded by ARG7.
- 2-oxobutanoate + H+ + pyruvate => pmet_r_0016 in the mitochondrion. 2-aceto-2-hydroxybutanoate synthase (arm), encoded by (ILV6 and ILV2) or ILV2.
- pmet_r_0016 [mitochondrion] + 1.7253e-05 prot_P07342 [cytoplasm] + 1.7253e-05 prot_P25605 [cytoplasm] => (S)-2-acetyl-2-hydroxybutanoate [mitochondrion] + CO2 [mitochondrion]. 2-aceto-2-hydroxybutanoate synthase (No1), encoded by ILV6 and ILV2.
- (S)-2-acetyl-2-hydroxybutanoate [mitochondrion] + H+ [mitochondrion] + NADPH [mitochondrion] + 0.00028345 prot_P06168 [cytoplasm] => (2R,3R)-2,3-dihydroxy-3-methylpentanoate [mitochondrion] + NADP(+) [mitochondrion]. ketol-acid reductoisomerase (2-aceto-2-hydroxybutanoate) (No1), encoded by ILV5.
- (2R,3R)-2,3-dihydroxy-3-methylpentanoate [mitochondrion] + 1.1111e-05 prot_P39522 [cytoplasm] => (S)-3-methyl-2-oxopentanoate [mitochondrion] + H2O [mitochondrion]. dihydroxy-acid dehydratase (2,3-dihydroxy-3-methylpentanoate) (No1), encoded by ILV3.
- pmet_r_0016 [mitochondrion] + 1.7253e-05 prot_P07342 [cytoplasm] => (S)-2-acetyl-2-hydroxybutanoate [mitochondrion] + CO2 [mitochondrion]. 2-aceto-2-hydroxybutanoate synthase (No2), encoded by ILV2.
- H+ + 2 pyruvate => pmet_r_0097 in the mitochondrion. acetolactate synthase (arm), encoded by (ILV6 and ILV2) or ILV2.
- 3.4507e-05 prot_P07342 [cytoplasm] + 3.4507e-05 prot_P25605 [cytoplasm] + pmet_r_0097 [mitochondrion] => 2-acetyllactic acid [mitochondrion] + CO2 [mitochondrion]. acetolactate synthase (No1), encoded by ILV6 and ILV2.
- 2-acetyllactic acid [mitochondrion] + H+ [mitochondrion] + NADPH [mitochondrion] + 1.51791e-05 prot_P06168 [cytoplasm] => (R)-2,3-dihydroxy-3-methylbutanoate [mitochondrion] + NADP(+) [mitochondrion]. acetohydroxy acid isomeroreductase (No1), encoded by ILV5.
- (R)-2,3-dihydroxy-3-methylbutanoate [mitochondrion] + 1.1111e-05 prot_P39522 [cytoplasm] => 3-methyl-2-oxobutanoate [mitochondrion] + H2O [mitochondrion]. dihydroxy-acid dehydratase (2,3-dihydroxy-3-methylbutanoate) (No1), encoded by ILV3.
- 3.4507e-05 prot_P07342 [cytoplasm] + pmet_r_0097 [mitochondrion] => 2-acetyllactic acid [mitochondrion] + CO2 [mitochondrion]. acetolactate synthase (No2), encoded by ILV2.
- 2-oxoglutarate [nucleus] + acetyl-CoA [nucleus] + H2O [nucleus] + 0.00045021 prot_P48570 [cytoplasm] => CoA [nucleus] + H+ [nucleus] + homocitrate [nucleus]. homocitrate synthase (No1), encoded by LYS20.
- isocitrate [peroxisome] + NADP(+) [peroxisome] + 4.7646e-06 prot_P53982 [cytoplasm] => 2-oxoglutarate [peroxisome] + CO2 [peroxisome] + NADPH [peroxisome]. isocitrate dehydrogenase (NADP+), peroxisomal (No1), encoded by IDP3.
- 2-oxoglutarate [peroxisome] + L-aspartate [peroxisome] + 8.6266e-07 prot_P23542 [cytoplasm] => L-glutamate [peroxisome] + oxaloacetate [peroxisome]. aspartate transaminase (No1), encoded by AAT2.
- 3-(4-hydroxyphenyl)pyruvate [peroxisome] + L-glutamate [peroxisome] + 4.1459e-07 prot_P23542 [cytoplasm] => 2-oxoglutarate [peroxisome] + L-tyrosine [peroxisome]. tyrosine transaminase (No1), encoded by AAT2.
- 2-oxoglutarate [peroxisome] + erythro-4-hydroxy-L-glutamic acid [peroxisome] + 8.6266e-07 prot_P23542 [cytoplasm] => 4-hydroxy-2-oxoglutarate [peroxisome] + L-glutamate [peroxisome]. L-erythro-4-hydroxyglutamate:2-oxoglutarate aminotransferase (No1), encoded by AAT2.
- L-glutamate [peroxisome] + oxaloacetate [peroxisome] + 4.8393e-07 prot_P23542 [cytoplasm] => 2-oxoglutarate [peroxisome] + L-aspartate [peroxisome]. aspartate transaminase (reversible) (No1), encoded by AAT2.
- acetyl-CoA [peroxisome] + H2O [peroxisome] + oxaloacetate [peroxisome] + 2.4802e-05 prot_P08679 [cytoplasm] => citrate [peroxisome] + CoA [peroxisome] + H+ [peroxisome]. citrate synthase, peroxisomal (No1), encoded by CIT2.
- 2-oxoadipic acid + L-glutamate => pmet_r_0018 in the cytoplasm. 2-aminoadipate transaminase (arm), encoded by YER152C or ARO8 or BNA3.
- pmet_r_0018 + 1.8038e-07 prot_P10356 => 2-oxoglutarate + L-2-aminoadipate in the cytoplasm. 2-aminoadipate transaminase (No1), encoded by YER152C.
- 2-oxoglutarate + L-aspartate + 8.6266e-07 prot_P23542 => L-glutamate + oxaloacetate in the cytoplasm. aspartate transaminase (No1), encoded by AAT2.
- 3-(4-hydroxyphenyl)pyruvate + L-glutamate + 2.3148e-07 prot_P53090 => 2-oxoglutarate + L-tyrosine in the cytoplasm. tyrosine transaminase (No1), encoded by ARO8.
- 2-oxoglutarate + L-isoleucine + 2.584e-07 prot_P47176 => (S)-3-methyl-2-oxopentanoate + L-glutamate in the cytoplasm. isoleucine transaminase (No1), encoded by BAT2.
- (S)-3-methyl-2-oxopentanoate + L-glutamate + 2.584e-07 prot_P47176 => 2-oxoglutarate + L-isoleucine in the cytoplasm. isoleucine transaminase (reversible) (No1), encoded by BAT2.
- 2-oxoglutarate + erythro-4-hydroxy-L-glutamic acid + 8.6266e-07 prot_P23542 => 4-hydroxy-2-oxoglutarate + L-glutamate in the cytoplasm. L-erythro-4-hydroxyglutamate:2-oxoglutarate aminotransferase (No1), encoded by AAT2.
- L-glutamate + oxaloacetate + 4.8393e-07 prot_P23542 => 2-oxoglutarate + L-aspartate in the cytoplasm. aspartate transaminase (reversible) (No1), encoded by AAT2.
- 2-oxoglutarate + L-leucine + 3.0933e-07 prot_P47176 => 4-methyl-2-oxopentanoate + L-glutamate in the cytoplasm. leucine transaminase (No1), encoded by BAT2.
- 4-methyl-2-oxopentanoate + L-glutamate + 2.584e-07 prot_P47176 => 2-oxoglutarate + L-leucine in the cytoplasm. leucine transaminase (reversible) (No1), encoded by BAT2.
- 2-oxoglutarate + L-phenylalanine + 2.3148e-07 prot_P53090 => keto-phenylpyruvate + L-glutamate in the cytoplasm. phenylalanine transaminase (No1), encoded by ARO8.
- keto-phenylpyruvate + L-glutamate + 2.3148e-07 prot_P53090 => 2-oxoglutarate + L-phenylalanine in the cytoplasm. phenylalanine transaminase (reversible) (No1), encoded by ARO8.
- 2-oxoglutarate + L-tryptophan + 7.9365e-07 prot_P53090 => indole-3-pyruvate + L-glutamate in the cytoplasm. tryptophan transaminase (No1), encoded by ARO8.
- 3-methyl-2-oxobutanoate + L-glutamate + 2.584e-07 prot_P47176 => 2-oxoglutarate + L-valine in the cytoplasm. valine transaminase (reversible) (No1), encoded by BAT2.
- 2-oxoglutarate + L-valine + 2.2474e-07 prot_P47176 => 3-methyl-2-oxobutanoate + L-glutamate in the cytoplasm. valine transaminase (No1), encoded by BAT2.
- 3-methyl-2-oxobutanoate + acetyl-CoA + H2O => pmet_r_0024 in the cytoplasm. 2-isopropylmalate synthase (arm), encoded by LEU4 or LEU9.
- pmet_r_0024 + 2.0143e-05 prot_P06208 => 2-isopropylmalate + CoA + H+ in the cytoplasm. 2-isopropylmalate synthase (No1), encoded by LEU4.
- 2-isopropylmalate + 2.9965e-05 prot_P07264 => 2-isopropylmaleic acid + H2O in the cytoplasm. 2-isopropylmalate hydratase (reversible) (No1), encoded by LEU1.
- 2-isopropylmaleic acid + H2O + 2.9965e-05 prot_P07264 => 2-isopropylmalate in the cytoplasm. 2-isopropylmalate hydratase (No1), encoded by LEU1.
- 2-isopropylmaleic acid + H2O + 2.9965e-05 prot_P07264 => (2R,3S)-3-isopropylmalate in the cytoplasm. 3-isopropylmalate dehydratase (reversible) (No1), encoded by LEU1.
- (2R,3S)-3-isopropylmalate + 2.9965e-05 prot_P07264 => 2-isopropylmaleic acid + H2O in the cytoplasm. 3-isopropylmalate dehydratase (No1), encoded by LEU1.
- (2R,3S)-3-isopropylmalate + NAD + 3.0694e-05 prot_P04173 => (2S)-2-isopropyl-3-oxosuccinate + H+ + NADH in the cytoplasm. 3-isopropylmalate dehydrogenase (No1), encoded by LEU2.
- (2S)-2-isopropyl-3-oxosuccinate + H+ + 2.2474e-07 prot_P47176 => 4-methyl-2-oxopentanoate + CO2 in the cytoplasm. 2-oxo-4-methyl-3-carboxypentanoate decarboxylation (No1), encoded by BAT2.
- pmet_r_0024 + 2.0143e-05 prot_Q12166 => 2-isopropylmalate + CoA + H+ in the cytoplasm. 2-isopropylmalate synthase (No2), encoded by LEU9.
- 2-oxoglutarate + L-2-aminoadipate => pmet_r_0018_REV in the cytoplasm. 2-aminoadipate transaminase (reversible) (arm), encoded by YER152C or ARO8 or BNA3.
- 9.992e-07 prot_P10356 + pmet_r_0018_REV => 2-oxoadipic acid + L-glutamate in the cytoplasm. 2-aminoadipate transaminase (reversible) (No1), encoded by YER152C.
- 9.992e-07 prot_P53090 + pmet_r_0018_REV => 2-oxoadipic acid + L-glutamate in the cytoplasm. 2-aminoadipate transaminase (reversible) (No2), encoded by ARO8.
- 3.6216e-05 prot_P47039 + pmet_r_0018_REV => 2-oxoadipic acid + L-glutamate in the cytoplasm. 2-aminoadipate transaminase (reversible) (No3), encoded by BNA3.
- 2-oxoglutarate + CO2 + NADPH + 3.858e-06 prot_P41939 => isocitrate + NADP(+) in the cytoplasm. isocitrate dehydrogenase (NADP) (reversible) (No1), encoded by IDP2.
- isocitrate + NADP(+) + 4.7646e-06 prot_P41939 => 2-oxoglutarate + CO2 + NADPH in the cytoplasm. isocitrate dehydrogenase (NADP) (No1), encoded by IDP2.
- 2-oxoglutarate + L-tyrosine + 5.5556e-07 prot_P53090 => 3-(4-hydroxyphenyl)pyruvate + L-glutamate in the cytoplasm. tyrosine transaminase (reversible) (No1), encoded by ARO8.
- isocitrate + 1.9384e-06 prot_P19414 => cis-aconitate + H2O in the cytoplasm. cis-aconitate(3-) to isocitrate (reversible) (No1), encoded by ACO1.
- cis-aconitate + H2O + 9.692e-07 prot_P19414 => isocitrate in the cytoplasm. cis-aconitate(3-) to isocitrate (No1), encoded by ACO1.
- cis-aconitate + H2O + 9.692e-07 prot_P19414 => citrate in the cytoplasm. citrate to cis-aconitate(3-), cytoplasmic (reversible) (No1), encoded by ACO1.
- citrate + 9.692e-07 prot_P19414 => cis-aconitate + H2O in the cytoplasm. citrate to cis-aconitate(3-), cytoplasmic (No1), encoded by ACO1.
- ATP + L-aspartate + 1.2237e-06 prot_P10869 => 4-phospho-L-aspartate + ADP in the cytoplasm. aspartate kinase (No1), encoded by HOM3.
- 4-phospho-L-aspartate + H+ + NADPH + 1.4635e-06 prot_P13663 => L-aspartate 4-semialdehyde + NADP(+) + phosphate in the cytoplasm. aspartate-semialdehyde dehydrogenase (No1), encoded by HOM2.
- pmet_r_0018 + 2.3148e-07 prot_P53090 => 2-oxoglutarate + L-2-aminoadipate in the cytoplasm. 2-aminoadipate transaminase (No2), encoded by ARO8.
- pmet_r_0018 + 1.8038e-07 prot_P47039 => 2-oxoglutarate + L-2-aminoadipate in the cytoplasm. 2-aminoadipate transaminase (No3), encoded by BNA3.

Genes: ILV6, ILV2, YER152C, ARO8, BNA3, LEU1, LEU4, LEU9, LYS4, CIT3, BAT2, BAT1, LEU2, ILV5, ARG56, ARG8, HOM3, AAT2, AAT1, HOM2, ACO1, CIT1, CIT2, ILV3, ACO2, LYS20, LYS12, IDH1, IDH2, IDP2, IDP3, ALT1, ARG2, ARG7, LYS21, IDP1